Carbohydrates and related molecules in Halomonas huangheensis BJGMM B45
Subsystem of EMBL GEMs Halomonas huangheensis BJGMM B45, a genome-scale metabolic model of Halomonas huangheensis BJGMM B45. It holds 6 reactions and 5 genes.
The model file names no subsystems; reactions are grouped by the subsystem or pathway that their identifiers have in BiGG, VMH, KEGG or MetaCyc, so a group may be only a fragment of its pathway.

reaction | equation | compartment | EC | gene rule | PMID
ALDD3: Aldehyde dehydrogenase  propanal  NAD | H2O + Nicotinamide adenine dinucleotide + Propanal → 2 H+ + Nicotinamide adenine dinucleotide - reduced + Propionate (n-C3:0) | cytosol | - | WP_021820641.1 | -
FORAMD | H2O + Formamide → Formate + Ammonium | cytosol | 3.5.1.49 | WP_081694608.1 | -
GALCTD_1: Galactarate dehydratase | D Galactarate → H2O + 5 Dehydro 4 deoxy D glucarate | cytosol | 4.2.1.42 | WP_021820320.1 | -
GLCRAL_1: 5 dehydro 4 deoxyglucarate aldolase | 5 Dehydro 4 deoxy D glucarate → Pyruvate + 2 Hydroxy 3 oxopropanoate | cytosol | 4.1.2.20 | - | -
HOXPRx: 2 hydroxy 3 oxopropionate reductase  NAD | (R)-Glycerate + Nicotinamide adenine dinucleotide ⇌ H+ + Nicotinamide adenine dinucleotide - reduced + 2 Hydroxy 3 oxopropanoate | cytosol | 1.1.1, 1.1.1.60 | WP_021820407.1 | -
GLCRD_1: Glucarate dehydratase | D-Glucarate → H2O + 5 Dehydro 4 deoxy D glucarate | cytosol | 4.2.1.40 | WP_031208551.1 | -